# Phytohormone action > brassinosteroid > biosynthesis > steroid 22-alpha-hydroxylase (DWF4)

Organism: Aquilegia oxysepala
Source: MapMan bin assignment (PLAZA 5.0)

Genes assigned to this bin (1):
- Aqoxy6G01094

Identifier: 11.3.1.1
Parent bin: Phytohormone action > brassinosteroid > biosynthesis
